Pathway: Amino sugar and nucleotide sugar metabolism - Aeropyrum pernix
KEGG pathway ape00520
Organism: Aeropyrum pernix (Prokaryotes > Archaea > Thermoproteota > Aeropyrum)
Projected from a reference pathway through KEGG orthologs, so not all of it need apply to this organism.
Class: Metabolism > Glycan biosynthesis and metabolism

GDP-Man biosynthesis, Fru-6P => GDP-Man (module M01000, complete in this genome)
1) D-Fructose 6-phosphate <=> D-Mannose 6-phosphate. D-Mannose 6-phosphate <=> D-Fructose 6-phosphate (R00772, EC 5.3.1.8). Catalysed by glucose/mannose-6-phosphate isomerase: APE_0768.1.
2) D-Mannose 6-phosphate <=> D-Mannose 1-phosphate (R01818, EC 5.4.2.8). Catalysed by phosphomannomutase / phosphoglucomutase: APE_0317.1.
3) D-Mannose 1-phosphate <=> GDP-mannose. GTP + D-Mannose 1-phosphate <=> Diphosphate + GDP-mannose (R00885, EC 2.7.7.13). Catalysed by mannose-1-phosphate guanylyltransferase: APE_0255.1.

UDP-GlcNAc biosynthesis, prokaryotes, Fru-6P => UDP-GlcNAc (module M00909, partly present)
1) D-Fructose 6-phosphate => D-Glucosamine 6-phosphate. L-Glutamine + D-Fructose 6-phosphate <=> L-Glutamate + D-Glucosamine 6-phosphate (R00768, EC 2.6.1.16). Catalysed by glutamine---fructose-6-phosphate transaminase (isomerizing): glmS (APE_1205.1).
2) D-Glucosamine 6-phosphate <=> alpha-D-Glucosamine 1-phosphate. Reaction R02060. No gene is listed for this step.
3) alpha-D-Glucosamine 1-phosphate => N-Acetyl-alpha-D-glucosamine 1-phosphate. Acetyl-CoA + alpha-D-Glucosamine 1-phosphate <=> CoA + N-Acetyl-alpha-D-glucosamine 1-phosphate (R05332, EC 2.3.1.157). Catalysed by UDP-N-acetylglucosamine diphosphorylase / glucose-1-phosphate thymidylyltransferase / UDP-N-acetylgalactosamine diphosphorylase / glucosamine-1-phosphate N-acetyltransferase / galactosamine-1-phosphate N-acetyltransferase: APE_1202.1.
4) N-Acetyl-alpha-D-glucosamine 1-phosphate => UDP-N-acetyl-alpha-D-glucosamine. UTP + N-Acetyl-alpha-D-glucosamine 1-phosphate <=> Diphosphate + UDP-N-acetyl-alpha-D-glucosamine (R00416, EC 2.7.7.23). Catalysed by UDP-N-acetylglucosamine diphosphorylase / glucose-1-phosphate thymidylyltransferase / UDP-N-acetylgalactosamine diphosphorylase / glucosamine-1-phosphate N-acetyltransferase / galactosamine-1-phosphate N-acetyltransferase: APE_1202.1.

UDP-GalNAc biosynthesis, Fru-6P => UDP-GalNAc (module M01002, partly present)
1) D-Fructose 6-phosphate => D-Glucosamine 6-phosphate. Reaction R00768 (glmS), as in step 1 of module M00909.
2) D-Glucosamine 6-phosphate <=> D-Galactosamine 6-phosphate. Reaction R12220. No gene is listed for this step.
3) D-Galactosamine 6-phosphate <=> alpha-D-Galactosamine 1-phosphate. Reaction R12221. No gene is listed for this step.
4) alpha-D-Galactosamine 1-phosphate => N-Acetyl-alpha-D-galactosamine 1-phosphate. Acetyl-CoA + alpha-D-Galactosamine 1-phosphate <=> CoA + N-Acetyl-alpha-D-galactosamine 1-phosphate (R12242, EC 2.3.1.276). Catalysed by UDP-N-acetylglucosamine diphosphorylase / glucose-1-phosphate thymidylyltransferase / UDP-N-acetylgalactosamine diphosphorylase / glucosamine-1-phosphate N-acetyltransferase / galactosamine-1-phosphate N-acetyltransferase: APE_1202.1.
5) N-Acetyl-alpha-D-galactosamine 1-phosphate <=> UDP-N-acetyl-D-galactosamine. UTP + N-Acetyl-alpha-D-galactosamine 1-phosphate <=> Diphosphate + UDP-N-acetyl-D-galactosamine (R10183, EC 2.7.7.83). Catalysed by UDP-N-acetylglucosamine diphosphorylase / glucose-1-phosphate thymidylyltransferase / UDP-N-acetylgalactosamine diphosphorylase / glucosamine-1-phosphate N-acetyltransferase / galactosamine-1-phosphate N-acetyltransferase: APE_1202.1.

UDP-Glc biosynthesis, Glc => UDP-Glc (module M00549, partly present)
1) alpha-D-Glucose => alpha-D-Glucose 6-phosphate. ATP + alpha-D-Glucose <=> ADP + alpha-D-Glucose 6-phosphate (R01786, EC 2.7.1.2). Catalysed by glucokinase: APE_2091.1.
2) alpha-D-Glucose 6-phosphate <=> D-Glucose 1-phosphate. D-Glucose 1-phosphate <=> alpha-D-Glucose 6-phosphate (R00959, EC 5.4.2.2). Catalysed by phosphomannomutase / phosphoglucomutase: APE_0317.1.
3) D-Glucose 1-phosphate <=> UDP-glucose. Reaction R00289. No gene is listed for this step.

Further reactions
- alpha-D-Glucose 6-phosphate <=> beta-D-Fructose 6-phosphate (R02740, EC 5.3.1.9). Catalysed by glucose/mannose-6-phosphate isomerase: APE_0768.1.
- alpha-D-Glucose 6-phosphate <=> D-Fructose 6-phosphate (R13199, EC 5.3.1.9). Catalysed by glucose/mannose-6-phosphate isomerase: APE_0768.1.
- D-Glucose 1-phosphate => dTDP-glucose. dTTP + D-Glucose 1-phosphate <=> Diphosphate + dTDP-glucose (R02328, EC 2.7.7.24). Catalysed by UDP-N-acetylglucosamine diphosphorylase / glucose-1-phosphate thymidylyltransferase / UDP-N-acetylgalactosamine diphosphorylase / glucosamine-1-phosphate N-acetyltransferase / galactosamine-1-phosphate N-acetyltransferase: APE_1202.1.

Modules complete in this genome
- GDP-Man biosynthesis, Fru-6P => GDP-Man (M01000)
